Basal transcription factors - Paenibacillus sophorae
KEGG pathway psop03022
Organism: Paenibacillus sophorae (Prokaryotes > Bacteria > Bacilli > Paenibacillus)
Genes are placed on KEGG's reference pathway by orthology. The organism may not use every step.
Class: Genetic Information Processing > Transcription

Genes
- KP014_15850: helicase-associated domain-containing protein [K10843; EC 5.6.2.4]
- KP014_01405: ATP-dependent DNA helicase [K10844; EC 5.6.2.3]
